Homologous recombination - Mariniflexile litorale
KEGG pathway mlil03440
Organism: Mariniflexile litorale (Prokaryotes > Bacteria > Bacteroidota > Mariniflexile)
Projected from a reference pathway through KEGG orthologs, so not all of it need apply to this organism.
Only part of this genome's gene assignments is listed here.
Class: Genetic Information Processing > Replication and repair

Genes:
QLS71_003535: polyribonucleotide nucleotidyltransferase [K00962; EC 2.7.7.8]
ruvC (QLS71_008295): (GenBank) crossover junction endodeoxyribonuclease RuvC [K01159; EC 3.1.21.10]
dnaB (QLS71_001165): (GenBank) replicative DNA helicase [K02314; EC 5.6.2.3]
dnaG (QLS71_004320): (GenBank) DNA primase [K02316; EC 2.7.7.101]
polA (QLS71_008700): (GenBank) DNA polymerase I [K02335; EC 2.7.7.7]
dnaE (QLS71_005180): DNA polymerase III subunit alpha [K02337; EC 2.7.7.7]
dnaN (QLS71_018470): DNA polymerase III subunit beta [K02338; EC 2.7.7.7]
holA (QLS71_018085): DNA polymerase III subunit delta [K02340; EC 2.7.7.7]
QLS71_006945: DNA polymerase III subunit delta' [K02341; EC 2.7.7.7]
QLS71_012855: 3'-5' exonuclease [K02342; EC 2.7.7.7]
QLS71_017280: exonuclease domain-containing protein [K02342; EC 2.7.7.7]
QLS71_018395: 3'-5' exonuclease [K02342; EC 2.7.7.7]
dnaX (QLS71_015865): DNA polymerase III subunit gamma/tau [K02343; EC 2.7.7.7]
ssb (QLS71_005575): single-stranded DNA-binding protein [K03111]
ssb (QLS71_008225): single-stranded DNA-binding protein [K03111]
QLS71_014530: DNA topoisomerase 3 [K03169; EC 5.6.2.1]
ruvB (QLS71_008810): (GenBank) Holliday junction branch migration DNA helicase RuvB [K03551; EC 5.6.2.4]
recA (QLS71_006555): recombination protein RecA [K03553]
recO (QLS71_006000): DNA repair protein RecO (recombination protein O) [K03584]
recF (QLS71_003250): DNA replication and repair protein RecF [K03629]
recN (QLS71_019105): DNA repair protein RecN (Recombination protein N) [K03631]
QLS71_013195: RecQ family ATP-dependent DNA helicase [K03654; EC 5.6.2.4]
QLS71_018740: RecQ family ATP-dependent DNA helicase [K03654; EC 5.6.2.4]
recG (QLS71_014710): (GenBank) ATP-dependent DNA helicase RecG [K03655; EC 5.6.2.4]
QLS71_018170: UvrD-helicase domain-containing protein [K03657; EC 5.6.2.4]
priA (QLS71_013620): (GenBank) primosomal protein N' [K04066; EC 5.6.2.4]
recJ (QLS71_007335): single-stranded-DNA-specific exonuclease RecJ [K07462; EC 3.1.-.-]
